# Staphylococcus aureus 13

Carbohydrate-active enzymes of this genome, by CAZy family (locus or protein name [GenBank protein]).
Taxonomy ID: 1280
Lineage: cellular organisms; Bacteria; Bacillati; Bacillota; Bacilli; Caryophanales; Staphylococcaceae; Staphylococcus
Glycoside Hydrolases (GH) in 13 proteins; GlycosylTransferases (GT) in 22 proteins; Polysaccharide Lyases (PL) in 1 proteins; Carbohydrate Esterases (CE) in 2 proteins; Carbohydrate-Binding Modules (CBM) in 6 proteins

GH1 (2): DWB87_01210 [QDX02102.1]; DWB87_11370 (LacG) [QDX03937.1]
GH13 (2): DWB87_07740 [QDX03308.1]; DWB87_02240 (TreC) [QDX02292.1]
GH32 (1): DWB87_10515 [QDX03786.1]
GH73 (4): DWB87_04955 [QDX02790.1]; DWB87_09120 [QDX03570.1]; DWB87_13815 [QDX04393.1]; DWB87_11945 [QDX04538.1]
GH170 (1): DWB87_00805 [QDX04469.1]
GHnc (3): DWB87_10845 [QDX03844.1]; DWB87_05605 [QDX02915.1]; DWB87_13385 [QDX04312.1]
GT2 (5): DWB87_03260 [QDX02465.1]; DWB87_01165 [QDX02094.1]; DWB87_03590 [QDX02531.1]; DWB87_13355 [QDX04307.1]; DWB87_13925 (PgaC) [QDX04414.1]
GT4 (7): DWB87_00480 [QDX01968.1]; DWB87_02820 [QDX02384.1]; DWB87_07495 (BshA) [QDX03262.1]; DWB87_04860 [QDX02771.1]; DWB87_02825 [QDX02385.1]; DWB87_00655 [QDX02002.1]; DWB87_13835 (GtfA) [QDX04397.1]
GT8 (1): DWB87_13830 (GtfB) [QDX04396.1]
GT26 (1): DWB87_03240 [QDX02461.1]
GT28 (2): DWB87_07275 [QDX03221.1]; DWB87_04745 [QDX02753.1]
GT51 (3): DWB87_07455 [QDX03254.1]; DWB87_08880 [QDX03524.1]; DWB87_09880 [QDX03674.1]
GT119 (2): DWB87_05270 [QDX02852.1]; DWB87_10775 [QDX03831.1]
GTnc (1): DWB87_00635 [QDX01998.1]
PL8 (1): DWB87_11440 [QDX03950.1]
CE4 (1): DWB87_13935 (IcaB) [QDX04416.1]
CE9 (1): DWB87_03575 (NagA) [QDX02528.1]
CBM50 (4): DWB87_03885 [QDX02589.1]; DWB87_00370 [QDX01947.1]; DWB87_06300 [QDX03043.1]; DWB87_07610 (EbpS) [QDX03283.1]
CBM50+CBM50 (1): DWB87_03390 [QDX02491.1]
CBM50+CBM50+CBM50 (1): DWB87_02185 [QDX02282.1]